Organism: Zea mays
Source: MapMan bin assignment (MapMan store resource 537)

Genes assigned to this bin (1):
- LOC103633371 (pentatricopeptide repeat-containing protein At1g25360)

MapMan bin: RNA processing > organelle machinery > RNA modification > C-to-U RNA editing > PPR-type RNA editing factor activities > RNA editing factor (OTP90)
Identifier: 16.6.2.2.4.57
Parent bin: RNA processing > organelle machinery > RNA modification > C-to-U RNA editing > PPR-type RNA editing factor activities
